A KEGG organism pathway
Organism: Brevundimonas mediterranea (Prokaryotes > Bacteria > Alphaproteobacteria > Brevundimonas)
Projected from a reference pathway through KEGG orthologs, so not all of it need apply to this organism.

[Reaction sequence 1]
(1) Acetyl-[acyl-carrier protein] + Malonyl-[acyl-carrier protein] => Acetoacetyl-[acp]. Acetyl-[acyl-carrier protein] + Malonyl-[acyl-carrier protein] <=> Acetoacetyl-[acp] + CO2 + Acyl-carrier protein (R04355, EC 2.3.1.179, 2.3.1.41). Catalysed by 3-oxoacyl-[acyl-carrier-protein] synthase I: fabB (GYM46_08115); 3-oxoacyl-[acyl-carrier-protein] synthase II: fabF (GYM46_15675).
(2) Acetoacetyl-[acp] <=> (3R)-3-Hydroxybutanoyl-[acyl-carrier protein]. (3R)-3-Hydroxybutanoyl-[acyl-carrier protein] + NADP+ <=> Acetoacetyl-[acp] + NADPH + H+ (R04533, EC 1.1.1.100). Catalysed by 3-oxoacyl-[acyl-carrier protein] reductase: GYM46_08255, GYM46_09595, GYM46_12670, fabG (GYM46_15665).
(3) (3R)-3-Hydroxybutanoyl-[acyl-carrier protein] <=> But-2-enoyl-[acyl-carrier protein]. (3R)-3-Hydroxybutanoyl-[acyl-carrier protein] <=> But-2-enoyl-[acyl-carrier protein] + H2O (R04428, EC 4.2.1.59). Catalysed by 3-hydroxyacyl-[acyl-carrier protein] dehydratase / trans-2-decenoyl-[acyl-carrier protein] isomerase: fabA (GYM46_08110); 3-hydroxyacyl-[acyl-carrier-protein] dehydratase: fabZ (GYM46_14835).
(4) But-2-enoyl-[acyl-carrier protein] <=> Butyryl-[acp]. Butyryl-[acp] + NAD+ <=> But-2-enoyl-[acyl-carrier protein] + NADH + H+ (R04429, EC 1.3.1.9). Catalysed by enoyl-[acyl-carrier protein] reductase I: GYM46_09975. Alternatively: Butyryl-[acp] + NADP+ <=> But-2-enoyl-[acyl-carrier protein] + NADPH + H+ (R04430, EC 1.3.1.10). Catalysed by enoyl-[acyl-carrier protein] reductase I: GYM46_09975.
(5) Butyryl-[acp] + Malonyl-[acyl-carrier protein] => 3-Oxohexanoyl-[acp]. Butyryl-[acp] + Malonyl-[acyl-carrier protein] <=> 3-Oxohexanoyl-[acp] + CO2 + Acyl-carrier protein (R04952, EC 2.3.1.179, 2.3.1.41). Catalysed by 3-oxoacyl-[acyl-carrier-protein] synthase I: fabB; 3-oxoacyl-[acyl-carrier-protein] synthase II: fabF.
(6) 3-Oxohexanoyl-[acp] <=> (3R)-3-Hydroxyhexanoyl-[acyl-carrier protein]. (3R)-3-Hydroxyhexanoyl-[acyl-carrier protein] + NADP+ <=> 3-Oxohexanoyl-[acp] + NADPH + H+ (R04953, EC 1.1.1.100). Catalysed by 3-oxoacyl-[acyl-carrier protein] reductase: GYM46_08255, GYM46_09595, GYM46_12670, fabG.
(7) (3R)-3-Hydroxyhexanoyl-[acyl-carrier protein] <=> trans-Hex-2-enoyl-[acp]. (3R)-3-Hydroxyhexanoyl-[acyl-carrier protein] <=> trans-Hex-2-enoyl-[acp] + H2O (R04954, EC 4.2.1.59). Catalysed by 3-hydroxyacyl-[acyl-carrier protein] dehydratase / trans-2-decenoyl-[acyl-carrier protein] isomerase: fabA; 3-hydroxyacyl-[acyl-carrier-protein] dehydratase: fabZ.
(8) trans-Hex-2-enoyl-[acp] <=> Hexanoyl-[acp]. Hexanoyl-[acp] + NAD+ <=> trans-Hex-2-enoyl-[acp] + NADH + H+ (R04955, EC 1.3.1.9). Catalysed by enoyl-[acyl-carrier protein] reductase I: GYM46_09975. Alternatively: Hexanoyl-[acp] + NADP+ <=> trans-Hex-2-enoyl-[acp] + NADPH + H+ (R04956, EC 1.3.1.10). Catalysed by enoyl-[acyl-carrier protein] reductase I: GYM46_09975.
(9) Hexanoyl-[acp] + Malonyl-[acyl-carrier protein] => 3-Oxooctanoyl-[acp]. Hexanoyl-[acp] + Malonyl-[acyl-carrier protein] <=> 3-Oxooctanoyl-[acp] + CO2 + Acyl-carrier protein (R04957, EC 2.3.1.179, 2.3.1.41). Catalysed by 3-oxoacyl-[acyl-carrier-protein] synthase I: fabB; 3-oxoacyl-[acyl-carrier-protein] synthase II: fabF.
(10) 3-Oxooctanoyl-[acp] <=> (3R)-3-Hydroxyoctanoyl-[acyl-carrier protein]. (3R)-3-Hydroxyoctanoyl-[acyl-carrier protein] + NADP+ <=> 3-Oxooctanoyl-[acp] + NADPH + H+ (R04536, EC 1.1.1.100). Catalysed by 3-oxoacyl-[acyl-carrier protein] reductase: GYM46_08255, GYM46_09595, GYM46_12670, fabG.
(11) (3R)-3-Hydroxyoctanoyl-[acyl-carrier protein] <=> trans-Oct-2-enoyl-[acp]. (3R)-3-Hydroxyoctanoyl-[acyl-carrier protein] <=> trans-Oct-2-enoyl-[acp] + H2O (R04537, EC 4.2.1.59). Catalysed by 3-hydroxyacyl-[acyl-carrier protein] dehydratase / trans-2-decenoyl-[acyl-carrier protein] isomerase: fabA; 3-hydroxyacyl-[acyl-carrier-protein] dehydratase: fabZ.
(12) trans-Oct-2-enoyl-[acp] <=> Octanoyl-[acp]. Octanoyl-[acp] + NAD+ <=> trans-Oct-2-enoyl-[acp] + NADH + H+ (R04958, EC 1.3.1.9). Catalysed by enoyl-[acyl-carrier protein] reductase I: GYM46_09975. Alternatively: Octanoyl-[acp] + NADP+ <=> trans-Oct-2-enoyl-[acp] + NADPH + H+ (R04959, EC 1.3.1.10). Catalysed by enoyl-[acyl-carrier protein] reductase I: GYM46_09975.
(13) Octanoyl-[acp] + Malonyl-[acyl-carrier protein] => 3-Oxodecanoyl-[acp]. Octanoyl-[acp] + Malonyl-[acyl-carrier protein] <=> 3-Oxodecanoyl-[acp] + CO2 + Acyl-carrier protein (R04960, EC 2.3.1.179, 2.3.1.41). Catalysed by 3-oxoacyl-[acyl-carrier-protein] synthase I: fabB; 3-oxoacyl-[acyl-carrier-protein] synthase II: fabF.
(14) 3-Oxodecanoyl-[acp] <=> (3R)-3-Hydroxydecanoyl-[acyl-carrier protein]. (3R)-3-Hydroxydecanoyl-[acyl-carrier protein] + NADP+ <=> 3-Oxodecanoyl-[acp] + NADPH (R04534, EC 1.1.1.100). Catalysed by 3-oxoacyl-[acyl-carrier protein] reductase: GYM46_08255, GYM46_09595, GYM46_12670, fabG.
(15) (3R)-3-Hydroxydecanoyl-[acyl-carrier protein] <=> trans-Dec-2-enoyl-[acp]. (3R)-3-Hydroxydecanoyl-[acyl-carrier protein] <=> trans-Dec-2-enoyl-[acp] + H2O (R04535, EC 4.2.1.59). Catalysed by 3-hydroxyacyl-[acyl-carrier protein] dehydratase / trans-2-decenoyl-[acyl-carrier protein] isomerase: fabA; 3-hydroxyacyl-[acyl-carrier-protein] dehydratase: fabZ.
(16) trans-Dec-2-enoyl-[acp] <=> Decanoyl-[acp]. Decanoyl-[acp] + NAD+ <=> trans-Dec-2-enoyl-[acp] + NADH + H+ (R04961, EC 1.3.1.9). Catalysed by enoyl-[acyl-carrier protein] reductase I: GYM46_09975. Alternatively: Decanoyl-[acp] + NADP+ <=> trans-Dec-2-enoyl-[acp] + NADPH + H+ (R04962, EC 1.3.1.10). Catalysed by enoyl-[acyl-carrier protein] reductase I: GYM46_09975.
(17) Decanoyl-[acp] + Malonyl-[acyl-carrier protein] => 3-Oxododecanoyl-[acp]. Decanoyl-[acp] + Malonyl-[acyl-carrier protein] <=> 3-Oxododecanoyl-[acp] + CO2 + Acyl-carrier protein (R04963, EC 2.3.1.179, 2.3.1.41). Catalysed by 3-oxoacyl-[acyl-carrier-protein] synthase I: fabB; 3-oxoacyl-[acyl-carrier-protein] synthase II: fabF.
(18) 3-Oxododecanoyl-[acp] <=> (3R)-3-Hydroxydodecanoyl-[acyl-carrier protein]. (3R)-3-Hydroxydodecanoyl-[acyl-carrier protein] + NADP+ <=> 3-Oxododecanoyl-[acp] + NADPH + H+ (R04964, EC 1.1.1.100). Catalysed by 3-oxoacyl-[acyl-carrier protein] reductase: GYM46_08255, GYM46_09595, GYM46_12670, fabG.
(19) (3R)-3-Hydroxydodecanoyl-[acyl-carrier protein] <=> trans-Dodec-2-enoyl-[acp]. (3R)-3-Hydroxydodecanoyl-[acyl-carrier protein] <=> trans-Dodec-2-enoyl-[acp] + H2O (R04965, EC 4.2.1.59). Catalysed by 3-hydroxyacyl-[acyl-carrier protein] dehydratase / trans-2-decenoyl-[acyl-carrier protein] isomerase: fabA; 3-hydroxyacyl-[acyl-carrier-protein] dehydratase: fabZ.
(20) trans-Dodec-2-enoyl-[acp] <=> Dodecanoyl-[acyl-carrier protein]. Dodecanoyl-[acyl-carrier protein] + NAD+ <=> trans-Dodec-2-enoyl-[acp] + NADH + H+ (R04724, EC 1.3.1.9). Catalysed by enoyl-[acyl-carrier protein] reductase I: GYM46_09975. Alternatively: Dodecanoyl-[acyl-carrier protein] + NADP+ <=> trans-Dodec-2-enoyl-[acp] + NADPH + H+ (R04725, EC 1.3.1.10). Catalysed by enoyl-[acyl-carrier protein] reductase I: GYM46_09975.
(21) Dodecanoyl-[acyl-carrier protein] + Malonyl-[acyl-carrier protein] => 3-Oxotetradecanoyl-[acp]. Dodecanoyl-[acyl-carrier protein] + Malonyl-[acyl-carrier protein] <=> 3-Oxotetradecanoyl-[acp] + CO2 + Acyl-carrier protein (R04726, EC 2.3.1.179, 2.3.1.41). Catalysed by 3-oxoacyl-[acyl-carrier-protein] synthase I: fabB; 3-oxoacyl-[acyl-carrier-protein] synthase II: fabF.
(22) 3-Oxotetradecanoyl-[acp] <=> (3R)-3-Hydroxytetradecanoyl-[acyl-carrier protein]. (3R)-3-Hydroxytetradecanoyl-[acyl-carrier protein] + NADP+ <=> 3-Oxotetradecanoyl-[acp] + NADPH + H+ (R04566, EC 1.1.1.100). Catalysed by 3-oxoacyl-[acyl-carrier protein] reductase: GYM46_08255, GYM46_09595, GYM46_12670, fabG.
(23) (3R)-3-Hydroxytetradecanoyl-[acyl-carrier protein] <=> trans-Tetradec-2-enoyl-[acp]. (3R)-3-Hydroxytetradecanoyl-[acyl-carrier protein] <=> trans-Tetradec-2-enoyl-[acp] + H2O (R04568, EC 4.2.1.59). Catalysed by 3-hydroxyacyl-[acyl-carrier protein] dehydratase / trans-2-decenoyl-[acyl-carrier protein] isomerase: fabA; 3-hydroxyacyl-[acyl-carrier-protein] dehydratase: fabZ.
(24) trans-Tetradec-2-enoyl-[acp] <=> Tetradecanoyl-[acp]. Tetradecanoyl-[acp] + NAD+ <=> trans-Tetradec-2-enoyl-[acp] + NADH + H+ (R04966, EC 1.3.1.9). Catalysed by enoyl-[acyl-carrier protein] reductase I: GYM46_09975. Alternatively: Tetradecanoyl-[acp] + NADP+ <=> trans-Tetradec-2-enoyl-[acp] + NADPH + H+ (R04967, EC 1.3.1.10). Catalysed by enoyl-[acyl-carrier protein] reductase I: GYM46_09975.
(25) Tetradecanoyl-[acp] + Malonyl-[acyl-carrier protein] => 3-Oxohexadecanoyl-[acp]. Tetradecanoyl-[acp] + Malonyl-[acyl-carrier protein] <=> 3-Oxohexadecanoyl-[acp] + CO2 + Acyl-carrier protein (R04968, EC 2.3.1.179, 2.3.1.41). Catalysed by 3-oxoacyl-[acyl-carrier-protein] synthase I: fabB; 3-oxoacyl-[acyl-carrier-protein] synthase II: fabF.
(26) 3-Oxohexadecanoyl-[acp] <=> (3R)-3-Hydroxypalmitoyl-[acyl-carrier protein]. (3R)-3-Hydroxypalmitoyl-[acyl-carrier protein] + NADP+ <=> 3-Oxohexadecanoyl-[acp] + NADPH + H+ (R04543, EC 1.1.1.100). Catalysed by 3-oxoacyl-[acyl-carrier protein] reductase: GYM46_08255, GYM46_09595, GYM46_12670, fabG.
(27) (3R)-3-Hydroxypalmitoyl-[acyl-carrier protein] <=> trans-Hexadec-2-enoyl-[acp]. (3R)-3-Hydroxypalmitoyl-[acyl-carrier protein] <=> trans-Hexadec-2-enoyl-[acp] + H2O (R04544, EC 4.2.1.59). Catalysed by 3-hydroxyacyl-[acyl-carrier protein] dehydratase / trans-2-decenoyl-[acyl-carrier protein] isomerase: fabA; 3-hydroxyacyl-[acyl-carrier-protein] dehydratase: fabZ.
(28) trans-Hexadec-2-enoyl-[acp] <=> Hexadecanoyl-[acp]. Hexadecanoyl-[acp] + NAD+ <=> trans-Hexadec-2-enoyl-[acp] + NADH + H+ (R04969, EC 1.3.1.9). Catalysed by enoyl-[acyl-carrier protein] reductase I: GYM46_09975. Alternatively: Hexadecanoyl-[acp] + NADP+ <=> trans-Hexadec-2-enoyl-[acp] + NADPH + H+ (R04970, EC 1.3.1.10). Catalysed by enoyl-[acyl-carrier protein] reductase I: GYM46_09975.

[Reaction sequence 2 (genes listed for only part of it)]
(1) Acetyl-CoA <=> Malonyl-CoA. ATP + Acetyl-CoA + HCO3- <=> ADP + Orthophosphate + Malonyl-CoA (R00742, EC 6.4.1.2). Catalysed by acetyl-CoA carboxylase, biotin carboxylase subunit: accC (GYM46_01810); acetyl-CoA carboxylase carboxyl transferase subunit alpha: GYM46_13690; acetyl-CoA carboxylase carboxyl transferase subunit beta: GYM46_05840; acetyl-CoA carboxylase biotin carboxyl carrier protein: accB (GYM46_01805).
(2) Malonyl-CoA => Malonyl-[acyl-carrier protein]. Malonyl-CoA + Acyl-carrier protein <=> CoA + Malonyl-[acyl-carrier protein] (R01626, EC 2.3.1.39). Catalysed by [acyl-carrier-protein] S-malonyltransferase: fabD (GYM46_15655).
(3) From the substrate of step 1: Acetyl-CoA => Acetyl-[acyl-carrier protein]. Reaction R01624. No gene is listed for this step.
(4) Acetyl-[acyl-carrier protein] + Malonyl-[acyl-carrier protein] => Acetoacetyl-[acp]. Reaction R04355 (fabB, fabF), as in step 1 of reaction sequence 1.
- Alternative to steps 3-4: Acetyl-CoA + Malonyl-[acyl-carrier protein] => Acetoacetyl-[acp]. Acetyl-CoA + Malonyl-[acyl-carrier protein] <=> Acetoacetyl-[acp] + CoA + CO2 (R10707, EC 2.3.1.180). Catalysed by 3-oxoacyl-[acyl-carrier-protein] synthase III: GYM46_16110.

[Further reactions]
- Acyl-[acyl-carrier protein] + Malonyl-[acyl-carrier protein] => 3-Oxoacyl-[acyl-carrier protein]. Acyl-[acyl-carrier protein] + Malonyl-[acyl-carrier protein] <=> 3-Oxoacyl-[acyl-carrier protein] + CO2 + Acyl-carrier protein (R02768, EC 2.3.1.179, 2.3.1.41). Catalysed by 3-oxoacyl-[acyl-carrier-protein] synthase I: fabB; 3-oxoacyl-[acyl-carrier-protein] synthase II: fabF.
- 3-Oxoacyl-[acyl-carrier protein] <=> (3R)-3-Hydroxyacyl-[acyl-carrier protein]. (3R)-3-Hydroxyacyl-[acyl-carrier protein] + NADP+ <=> 3-Oxoacyl-[acyl-carrier protein] + NADPH + H+ (R02767, EC 1.1.1.100). Catalysed by 3-oxoacyl-[acyl-carrier protein] reductase: GYM46_08255, GYM46_09595, GYM46_12670, fabG.
- (3R)-3-Hydroxyacyl-[acyl-carrier protein] <=> trans-2,3-Dehydroacyl-[acyl-carrier protein]. (3R)-3-Hydroxyacyl-[acyl-carrier protein] <=> trans-2,3-Dehydroacyl-[acyl-carrier protein] + H2O (R10208, EC 4.2.1.59). Catalysed by 3-hydroxyacyl-[acyl-carrier protein] dehydratase / trans-2-decenoyl-[acyl-carrier protein] isomerase: fabA; 3-hydroxyacyl-[acyl-carrier-protein] dehydratase: fabZ.
- trans-2,3-Dehydroacyl-[acyl-carrier protein] <=> Acyl-[acyl-carrier protein]. Acyl-[acyl-carrier protein] + NAD+ <=> trans-2,3-Dehydroacyl-[acyl-carrier protein] + NADH + H+ (R01403, EC 1.3.1.9). Catalysed by enoyl-[acyl-carrier protein] reductase I: GYM46_09975.
- trans-2,3-Dehydroacyl-[acyl-carrier protein] <=> Acyl-[acyl-carrier protein]. Acyl-[acyl-carrier protein] + NADP+ <=> trans-2,3-Dehydroacyl-[acyl-carrier protein] + NADPH + H+ (R01404, EC 1.3.1.10). Catalysed by enoyl-[acyl-carrier protein] reductase I: GYM46_09975.
- Hexadecanoyl-[acp] + Malonyl-[acyl-carrier protein] => 3-Oxostearoyl-[acp]. Hexadecanoyl-[acp] + Malonyl-[acyl-carrier protein] <=> 3-Oxostearoyl-[acp] + Acyl-carrier protein + CO2 (R07762, EC 2.3.1.179, 2.3.1.41). Catalysed by 3-oxoacyl-[acyl-carrier-protein] synthase I: fabB; 3-oxoacyl-[acyl-carrier-protein] synthase II: fabF.
- 3-Oxostearoyl-[acp] <=> (3R)-3-Hydroxyoctadecanoyl-[acyl-carrier protein]. 3-Oxostearoyl-[acp] + NADPH + H+ <=> (3R)-3-Hydroxyoctadecanoyl-[acyl-carrier protein] + NADP+ (R07763, EC 1.1.1.100). Catalysed by 3-oxoacyl-[acyl-carrier protein] reductase: GYM46_08255, GYM46_09595, GYM46_12670, fabG.
- (3R)-3-Hydroxyoctadecanoyl-[acyl-carrier protein] <=> (2E)-Octadecenoyl-[acp]. (3R)-3-Hydroxyoctadecanoyl-[acyl-carrier protein] <=> (2E)-Octadecenoyl-[acp] + H2O (R07764, EC 2.3.1.-, 4.2.1.-). Catalysed by 3-hydroxyacyl-[acyl-carrier-protein] dehydratase: fabZ.
- (2E)-Octadecenoyl-[acp] <=> Octadecanoyl-[acyl-carrier protein]. (2E)-Octadecenoyl-[acp] + NADH + H+ <=> Octadecanoyl-[acyl-carrier protein] + NAD+ (R07765, EC 1.3.1.9). Catalysed by enoyl-[acyl-carrier protein] reductase I: GYM46_09975.
- trans-Dec-2-enoyl-[acp] <=> cis-Dec-3-enoyl-[acp] (R07639, EC 5.3.3.14). Catalysed by 3-hydroxyacyl-[acyl-carrier protein] dehydratase / trans-2-decenoyl-[acyl-carrier protein] isomerase: fabA.

[Other genes on the map]
- GYM46_15670: acyl carrier protein [K02078]

Name of this pathway: Fatty acid biosynthesis - Brevundimonas mediterranea
KEGG pathway bmed00061
Class: Metabolism > Lipid metabolism

[Modules complete in this genome]
- Fatty acid biosynthesis, initiation (M00082)
- Fatty acid biosynthesis, elongation (M00083)
